L-histidine biosynthesis in Devosia riboflavina

Class: Amino-acid biosynthesis. Proteins placed by automatic annotation (unreviewed entries).

Sub-pathway: L-histidine from 5-phospho-alpha-D-ribose 1-diphosphate
Step 2 of 9: phosphoribosyl-ATP diphosphatase (EC 3.6.1.31). Genes: hisE (JP75_16135, A0A087LZS2)
  1-(5-phospho-beta-D-ribosyl)-ATP + H2O = 1-(5-phospho-beta-D-ribosyl)-5'-AMP + diphosphate + H(+) [RHEA:22828]
Step 3 of 9: phosphoribosyl-AMP cyclohydrolase (EC 3.5.4.19); phosphoribosyl-ATP diphosphatase (EC 3.6.1.31). Genes: hisI (JP75_12630, A0A087M1S7)
  1-(5-phospho-beta-D-ribosyl)-5'-AMP + H2O = 1-(5-phospho-beta-D-ribosyl)-5-[(5-phospho-beta-D-ribosylamino)methylideneamino]imidazole-4-carboxamide [RHEA:20049]
  1-(5-phospho-beta-D-ribosyl)-ATP + H2O = 1-(5-phospho-beta-D-ribosyl)-5'-AMP + diphosphate + H(+) [RHEA:22828]
Step 4 of 9: 1-(5-phosphoribosyl)-5-[(5-phosphoribosylamino)methylideneamino]imidazole-4-carboxamide isomerase (EC 5.3.1.16). Genes: hisA (JP75_16150, A0A087LZS4)
  1-(5-phospho-beta-D-ribosyl)-5-[(5-phospho-beta-D-ribosylamino)methylideneamino]imidazole-4-carboxamide = 5-[(5-phospho-1-deoxy-D-ribulos-1-ylimino)methylamino]-1-(5-phospho-beta-D-ribosyl)imidazole-4-carboxamide [RHEA:15469]
Step 5 of 9: imidazole glycerol-phosphate synthase (EC 4.3.2.10). Genes: hisF (JP75_16140, A0A087LZS3)
  5-[(5-phospho-1-deoxy-D-ribulos-1-ylimino)methylamino]-1-(5-phospho-beta-D-ribosyl)imidazole-4-carboxamide + L-glutamine = D-erythro-1-(imidazol-4-yl)glycerol 3-phosphate + 5-amino-1-(5-phospho-beta-D-ribosyl)imidazole-4-carboxamide + L-glutamate + H(+) [RHEA:24793]
Step 5 of 9: imidazole glycerol-phosphate synthase (EC 4.3.2.10); glutaminase (EC 3.5.1.2). Genes: hisH (JP75_16155, A0A087LZS5)
  5-[(5-phospho-1-deoxy-D-ribulos-1-ylimino)methylamino]-1-(5-phospho-beta-D-ribosyl)imidazole-4-carboxamide + L-glutamine = D-erythro-1-(imidazol-4-yl)glycerol 3-phosphate + 5-amino-1-(5-phospho-beta-D-ribosyl)imidazole-4-carboxamide + L-glutamate + H(+) [RHEA:24793]
  L-glutamine + H2O = L-glutamate + NH4(+) [RHEA:15889]
Step 6 of 9: imidazoleglycerol-phosphate dehydratase (EC 4.2.1.19). Genes: hisB (JP75_16165, A0A087LZS7)
  D-erythro-1-(imidazol-4-yl)glycerol 3-phosphate = 3-(imidazol-4-yl)-2-oxopropyl phosphate + H2O [RHEA:11040]
Step 7 of 9: histidinol-phosphate transaminase (EC 2.6.1.9). Genes: hisC (JP75_22335, A0A087LXF7)
  L-histidinol phosphate + 2-oxoglutarate = 3-(imidazol-4-yl)-2-oxopropyl phosphate + L-glutamate [RHEA:23744]
Step 8 of 9: histidinol-phosphatase (EC 3.1.3.15). Genes: JP75_22880 (A0A087LX68)
  L-histidinol phosphate + H2O = L-histidinol + phosphate [RHEA:14465]
Step 9 of 9: histidinol dehydrogenase (EC 1.1.1.23). Genes: hisD (JP75_11440, A0A087M262)
  L-histidinol + 2 NAD(+) + H2O = L-histidine + 2 NADH + 3 H(+) [RHEA:20641]
